Organism: Atlantibacter hermannii ATCC 33651, genome GCF_008064855.1 (Gammaproteobacteria); 9 of 11 orthologous groups of one pathway present.

- Gdh, Glucose 1-dehydrogenase (COG1063; EC 1.1.1.47): FV157_RS02115 (WP_002436101.1, 412 aa), FV157_RS02445 (WP_040459906.1, 346 aa), FV157_RS04500 (WP_148051829.1, 425 aa), FV157_RS07600 (WP_043866257.1, 341 aa), FV157_RS07865 (WP_002436643.1, 336 aa), FV157_RS18740 (WP_148052903.1, 335 aa)
  (1) D-glucose + NADP(+) = D-glucono-1,5-lactone + NADPH + H(+). (2) D-glucose + NAD(+) = D-glucono-1,5-lactone + NADH + H(+)
- Gld, Glucose 1-dehydrogenase (COG2303; EC 1.1.5.9): FV157_RS18125 (WP_148052830.1, 513 aa), FV157_RS18130 (WP_148052831.1, 516 aa)
  a quinone + D-glucose = D-glucono-1,5-lactone + a quinol
- GntK, Gluconate kinase (COG3265; EC 2.7.1.12): FV157_RS09485 (WP_002436502.1, 177 aa)
  D-gluconate + ATP = 6-phospho-D-gluconate + ADP + H(+)
- GntF, Gluconate kinase (COG1070; EC 2.7.1.12): FV157_RS02410 (WP_148051650.1, 497 aa), FV157_RS08530 (WP_148052084.1, 489 aa), FV157_RS08675 (WP_148052099.1, 484 aa), FV157_RS10795 (WP_148052241.1, 529 aa)
  D-gluconate + ATP = 6-phospho-D-gluconate + ADP + H(+)
- Gad, Gluconate dehydratase (COG4948; EC 4.2.1.39): FV157_RS03895 (WP_002434609.1, 446 aa), FV157_RS03900 (WP_148051781.1, 446 aa), FV157_RS08235 (WP_002435522.1, 382 aa), FV157_RS10695 (WP_002437660.1, 367 aa), FV157_RS17770 (WP_002435684.1, 404 aa), FV157_RS19175 (WP_148052951.1, 321 aa)
  D-gluconate = 2-dehydro-3-deoxy-D-gluconate + H2O
- CutA, Glyceraldehyde dehydrogenase large chain (COG1529; EC 1.2.99.8): FV157_RS04180 (WP_148051805.1, 765 aa), FV157_RS04255 (WP_148051813.1, 956 aa), FV157_RS18000 (WP_148052821.1, 732 aa)
  D-glyceraldehyde + A + H2O = (R)-glycerate + AH2 + H(+)
- CutB, Glyceraldehyde dehydrogenase medium chain (COG1319; EC 1.2.99.8): FV157_RS04185 (WP_002434524.1, 292 aa), FV157_RS04250 (WP_148051812.1, 259 aa), FV157_RS17995 (WP_148052820.1, 316 aa)
  D-glyceraldehyde + A + H2O = (R)-glycerate + AH2 + H(+)
- CutC, Glyceraldehyde dehydrogenase small chain (COG2080; EC 1.2.99.8): FV157_RS04190 (WP_043865929.1, 160 aa), FV157_RS04255 (WP_148051813.1, 956 aa), FV157_RS17990 (WP_244947197.1, 206 aa)
  D-glyceraldehyde + A + H2O = (R)-glycerate + AH2 + H(+)
- GarK, Glycerate 2-kinase (COG1929; EC 2.7.1.165): FV157_RS03890 (WP_148051780.1, 380 aa), FV157_RS05230 (WP_148051885.1, 381 aa)
  (R)-glycerate + ATP = (2R)-2-phosphoglycerate + ADP + H(+)
Not found in this genome: Gnl (COG3386), GckA (COG2379)

Pathway or system: Non-phosphorylated Entner-Doudoroff pathway.
